Ribosome - Thalassovita gelatinovora
KEGG pathway tgl03010
Organism: Thalassovita gelatinovora (Prokaryotes > Bacteria > Alphaproteobacteria > Thalassovita)
Genes are placed on KEGG's reference pathway by orthology. The organism may not use every step.
Class: Genetic Information Processing > Translation

## Genes
- HFZ77_06445: 16S ribosomal RNA [K01977]
- HFZ77_09010: 16S ribosomal RNA [K01977]
- HFZ77_09965: 16S ribosomal RNA [K01977]
- HFZ77_06430: 23S ribosomal RNA [K01980]
- HFZ77_08995: 23S ribosomal RNA [K01980]
- HFZ77_09950: 23S ribosomal RNA [K01980]
- rrf (HFZ77_06425): 5S ribosomal RNA [K01985]
- rrf (HFZ77_08990): 5S ribosomal RNA [K01985]
- rrf (HFZ77_09945): 5S ribosomal RNA [K01985]
- rpsA (HFZ77_15125): 30S ribosomal protein S1 [K02945]
- rpsB (HFZ77_02785): 30S ribosomal protein S2 [K02967]
- rpsC (HFZ77_15305): 30S ribosomal protein S3 [K02982]
- rpsD (HFZ77_13110): 30S ribosomal protein S4 [K02986]
- rpsE (HFZ77_15365): 30S ribosomal protein S5 [K02988]
- rpsF (HFZ77_03225): 30S ribosomal protein S6 [K02990]
- rpsG (HFZ77_07930): 30S ribosomal protein S7 [K02992]
- rpsH (HFZ77_15350): 30S ribosomal protein S8 [K02994]
- rpsI (HFZ77_01795): 30S ribosomal protein S9 [K02996]
- rpsJ (HFZ77_07915): 30S ribosomal protein S10 [K02946]
- rpsK (HFZ77_15415): 30S ribosomal protein S11 [K02948]
- HFZ77_07935: 30S ribosomal protein S12 [K02950]
- rpsM (HFZ77_15410): 30S ribosomal protein S13 [K02952]
- rpsN (HFZ77_15345): 30S ribosomal protein S14 [K02954]
- rpsO (HFZ77_10485): 30S ribosomal protein S15 [K02956]
- rpsP (HFZ77_14635): 30S ribosomal protein S16 [K02959]
- rpsQ (HFZ77_15325): 30S ribosomal protein S17 [K02961]
- HFZ77_03230: 30S ribosomal protein S18 [K02963]
- rpsS (HFZ77_15295): 30S ribosomal protein S19 [K02965]
- rpsT (HFZ77_12040): 30S ribosomal protein S20 [K02968]
- HFZ77_13410: 30S ribosomal protein S21 [K02970]
- rplA (HFZ77_07970): 50S ribosomal protein L1 [K02863]
- rplB (HFZ77_15290): 50S ribosomal protein L2 [K02886]
- rplC (HFZ77_07910): 50S ribosomal protein L3 [K02906]
- rplD (HFZ77_07905): 50S ribosomal protein L4 [K02926]
- rplE (HFZ77_15340): 50S ribosomal protein L5 [K02931]
- rplF (HFZ77_15355): 50S ribosomal protein L6 [K02933]
- rplI (HFZ77_03235): 50S ribosomal protein L9 [K02939]
- rplJ (HFZ77_07965): 50S ribosomal protein L10 [K02864]
- rplK (HFZ77_07975): 50S ribosomal protein L11 [K02867]
- rplL (HFZ77_07960): 50S ribosomal protein L7/L12 [K02935]
- rplM (HFZ77_01790): 50S ribosomal protein L13 [K02871]
- rplN (HFZ77_15330): 50S ribosomal protein L14 [K02874]
- HFZ77_15390: 50S ribosomal protein L15 [K02876]
- rplP (HFZ77_15310): 50S ribosomal protein L16 [K02878]
- rplQ (HFZ77_15425): 50S ribosomal protein L17 [K02879]
- rplR (HFZ77_15360): 50S ribosomal protein L18 [K02881]
- rplS (HFZ77_14130): 50S ribosomal protein L19 [K02884]
- rplT (HFZ77_08020): 50S ribosomal protein L20 [K02887]
- HFZ77_01665: 50S ribosomal protein L21 [K02888]
- rplV (HFZ77_15300): 50S ribosomal protein L22 [K02890]
- HFZ77_07900: 50S ribosomal protein L23 [K02892]
- HFZ77_15335: 50S ribosomal protein L24 [K02895]
- HFZ77_15185: 50S ribosomal protein L25/general stress protein Ctc [K02897]
- rpmA (HFZ77_01670): 50S ribosomal protein L27 [K02899]
- rpmB (HFZ77_08700): 50S ribosomal protein L28 [K02902]
- rpmC (HFZ77_15320): 50S ribosomal protein L29 [K02904]
- rpmD (HFZ77_15370): 50S ribosomal protein L30 [K02907]
- rpmE (HFZ77_14135): 50S ribosomal protein L31 [K02909]
- rpmF (HFZ77_03675): 50S ribosomal protein L32 [K02911]
- rpmG (HFZ77_07130): 50S ribosomal protein L33 [K02913]
- rpmH (HFZ77_15710): 50S ribosomal protein L34 [K02914]
- rpmI (HFZ77_08025): 50S ribosomal protein L35 [K02916]
- rpmJ (HFZ77_09070): 50S ribosomal protein L36 [K02919]
